ecHepG2 (ecModels, ecHepG2): Pentose phosphate pathway
Organism: Homo sapiens
77 reactions and 21 genes.

- ATP + deoxyribose → pmet_HMR_8074 in the cytosol. (arm), encoded by BABAM2 or RBKS.
- 2.8345e-05 prot_Q9NXR7 [extracellular] + pmet_HMR_8074 [cytosol] → 2-deoxy-D-ribose-5-phosphate [cytosol] + ADP [cytosol]. (No1), encoded by BABAM2.
- 2-deoxy-D-ribose-5-phosphate [cytosol] + 0.0034014 prot_Q9Y315 [extracellular] → acetaldehyde [cytosol] + GAP [cytosol]. (No1), encoded by DERA.
- acetaldehyde [cytosol] + GAP [cytosol] + 0.0034014 prot_Q9Y315 [extracellular] → 2-deoxy-D-ribose-5-phosphate [cytosol]. (reversible) (No1), encoded by DERA.
- 2-deoxy-D-ribose-5-phosphate → pmet_HMR_4710_REV in the cytosol. (reversible) (arm), encoded by PGM2 or ST20.
- 1.6751e-07 prot_Q96G03 [extracellular] + pmet_HMR_4710_REV [cytosol] → 2-deoxy-D-ribose-1-phosphate [cytosol]. (reversible) (No1), encoded by PGM2.
- 2-deoxy-D-ribose-1-phosphate → pmet_HMR_4710 in the cytosol. (arm), encoded by PGM2 or ST20.
- 1.6751e-07 prot_Q96G03 [extracellular] + pmet_HMR_4710 [cytosol] → 2-deoxy-D-ribose-5-phosphate [cytosol]. (No1), encoded by PGM2.
- pmet_HMR_4710 [cytosol] + 1.6751e-07 prot_Q9HBF5 [extracellular] → 2-deoxy-D-ribose-5-phosphate [cytosol]. (No2), encoded by ST20.
- 1.6751e-07 prot_Q9HBF5 [extracellular] + pmet_HMR_4710_REV [cytosol] → 2-deoxy-D-ribose-1-phosphate [cytosol]. (reversible) (No2), encoded by ST20.
- GAP [cytosol] + sedoheptulose-7-phosphate [cytosol] + 1.443e-05 prot_P37837 [extracellular] → erythrose-4-phosphate [cytosol] + fructose-6-phosphate [cytosol]. (No1), encoded by TALDO1.
- D-xylulose-5-phosphate [cytosol] + erythrose-4-phosphate [cytosol] + 1.1933e-05 prot_P29401 [extracellular] → fructose-6-phosphate [cytosol] + GAP [cytosol]. (No1), encoded by TKT.
- fructose-6-phosphate [cytosol] + GAP [cytosol] + 1.1933e-05 prot_P29401 [extracellular] → D-xylulose-5-phosphate [cytosol] + erythrose-4-phosphate [cytosol]. (reversible) (No1), encoded by TKT.
- D-xylulose-5-phosphate [cytosol] + 3.9124e-08 prot_Q96AT9 [extracellular] → ribulose-5-phosphate [cytosol]. (No1), encoded by RPE.
- ribulose-5-phosphate [cytosol] + 8.0749e-08 prot_P49247 [extracellular] → ribose-5-phosphate [cytosol]. (reversible) (No1), encoded by RPIA.
- ATP + ribose-5-phosphate → pmet_HMR_4052 in the cytosol. (arm), encoded by PRPS2 or PRPS1.
- pmet_HMR_4052 [cytosol] + 0.00042088 prot_P11908 [extracellular] → AMP [cytosol] + PRPP [cytosol]. (No1), encoded by PRPS2.
- pmet_HMR_4052 [cytosol] + 0.00042088 prot_P60891 [extracellular] → AMP [cytosol] + PRPP [cytosol]. (No2), encoded by PRPS1.
- ADP + ribose-5-phosphate → pmet_HMR_4350 in the cytosol. (arm), encoded by BABAM2 or RBKS.
- pmet_HMR_4350 [cytosol] + 2.6709e-05 prot_Q9NXR7 [extracellular] → ATP [cytosol] + ribose [cytosol]. (No1), encoded by BABAM2.
- H+ + NADH + ribose → pmet_HMR_4841 in the cytosol. (arm), encoded by ALDH3B1 or ALDH3A1.
- 5.2411e-06 prot_P43353 [extracellular] + pmet_HMR_4841 [cytosol] → NAD+ [cytosol] + ribitol [cytosol]. (No1), encoded by ALDH3B1.
- NAD+ + ribitol → pmet_HMR_4841_REV in the cytosol. (reversible) (arm), encoded by ALDH3B1 or ALDH3A1.
- 6.132e-06 prot_P43353 [extracellular] + pmet_HMR_4841_REV [cytosol] → H+ [cytosol] + NADH [cytosol] + ribose [cytosol]. (reversible) (No1), encoded by ALDH3B1.
- ATP + ribose → pmet_HMR_4350_REV in the cytosol. (reversible) (arm), encoded by BABAM2 or RBKS.
- 2.8345e-05 prot_Q9NXR7 [extracellular] + pmet_HMR_4350_REV [cytosol] → ADP [cytosol] + ribose-5-phosphate [cytosol]. (reversible) (No1), encoded by BABAM2.
- ribose-5-phosphate [cytosol] + 8.0749e-08 prot_P49247 [extracellular] → ribulose-5-phosphate [cytosol]. (No1), encoded by RPIA.
- ribulose-5-phosphate [cytosol] + 3.9124e-08 prot_Q96AT9 [extracellular] → D-xylulose-5-phosphate [cytosol]. (reversible) (No1), encoded by RPE.
- D-xylulose-5-phosphate [cytosol] + ribose-5-phosphate [cytosol] + 1.1933e-05 prot_P29401 [extracellular] → GAP [cytosol] + sedoheptulose-7-phosphate [cytosol]. (No1), encoded by TKT.
- GAP [cytosol] + sedoheptulose-7-phosphate [cytosol] + 1.1933e-05 prot_P29401 [extracellular] → D-xylulose-5-phosphate [cytosol] + ribose-5-phosphate [cytosol]. (reversible) (No1), encoded by TKT.
- ribose-5-phosphate → pmet_HMR_4354_REV in the cytosol. (reversible) (arm), encoded by PGM1 or PGM2.
- 1.6751e-07 prot_P36871 [extracellular] + pmet_HMR_4354_REV [cytosol] → ribose-1-phosphate [cytosol]. (reversible) (No1), encoded by PGM1.
- ribose-1-phosphate → pmet_HMR_4354 in the cytosol. (arm), encoded by PGM1 or PGM2.
- 1.6751e-07 prot_P36871 [extracellular] + pmet_HMR_4354 [cytosol] → ribose-5-phosphate [cytosol]. (No1), encoded by PGM1.
- 1.6751e-07 prot_Q96G03 [extracellular] + pmet_HMR_4354 [cytosol] → ribose-5-phosphate [cytosol]. (No2), encoded by PGM2.
- 1.6751e-07 prot_Q96G03 [extracellular] + pmet_HMR_4354_REV [cytosol] → ribose-1-phosphate [cytosol]. (reversible) (No2), encoded by PGM2.
- ATP + sedoheptulose-7-phosphate → pmet_HMR_4567_REV in the cytosol. (reversible) (arm), encoded by PFKP or PFKL or PFKM.
- 7.7809e-07 prot_Q01813 [extracellular] + pmet_HMR_4567_REV [cytosol] → ADP [cytosol] + sedoheptulose-1,7-bisphosphate [cytosol]. (reversible) (No1), encoded by PFKP.
- ADP + sedoheptulose-1,7-bisphosphate → pmet_HMR_4567 in the cytosol. (arm), encoded by PFKP or PFKL or PFKM.
- 7.7809e-07 prot_Q01813 [extracellular] + pmet_HMR_4567 [cytosol] → ATP [cytosol] + sedoheptulose-7-phosphate [cytosol]. (No1), encoded by PFKP.
- sedoheptulose-7-phosphate + UTP → pmet_HMR_4568_REV in the cytosol. (reversible) (arm), encoded by PFKP or PFKL or PFKM.
- 7.7809e-07 prot_Q01813 [extracellular] + pmet_HMR_4568_REV [cytosol] → sedoheptulose-1,7-bisphosphate [cytosol] + UDP [cytosol]. (reversible) (No1), encoded by PFKP.
- sedoheptulose-1,7-bisphosphate + UDP → pmet_HMR_4568 in the cytosol. (arm), encoded by PFKP or PFKL or PFKM.
- 7.7809e-07 prot_Q01813 [extracellular] + pmet_HMR_4568 [cytosol] → sedoheptulose-7-phosphate [cytosol] + UTP [cytosol]. (No1), encoded by PFKP.
- 7.7809e-07 prot_P17858 [extracellular] + pmet_HMR_4568 [cytosol] → sedoheptulose-7-phosphate [cytosol] + UTP [cytosol]. (No2), encoded by PFKL.
- 7.7809e-07 prot_P08237 [extracellular] + pmet_HMR_4568 [cytosol] → sedoheptulose-7-phosphate [cytosol] + UTP [cytosol]. (No3), encoded by PFKM.
- 7.7809e-07 prot_P17858 [extracellular] + pmet_HMR_4568_REV [cytosol] → sedoheptulose-1,7-bisphosphate [cytosol] + UDP [cytosol]. (reversible) (No2), encoded by PFKL.
- 7.7809e-07 prot_P08237 [extracellular] + pmet_HMR_4568_REV [cytosol] → sedoheptulose-1,7-bisphosphate [cytosol] + UDP [cytosol]. (reversible) (No3), encoded by PFKM.
- 7.7809e-07 prot_P17858 [extracellular] + pmet_HMR_4567 [cytosol] → ATP [cytosol] + sedoheptulose-7-phosphate [cytosol]. (No2), encoded by PFKL.
- 7.7809e-07 prot_P08237 [extracellular] + pmet_HMR_4567 [cytosol] → ATP [cytosol] + sedoheptulose-7-phosphate [cytosol]. (No3), encoded by PFKM.
- 7.7809e-07 prot_P17858 [extracellular] + pmet_HMR_4567_REV [cytosol] → ADP [cytosol] + sedoheptulose-1,7-bisphosphate [cytosol]. (reversible) (No2), encoded by PFKL.
- 7.7809e-07 prot_P08237 [extracellular] + pmet_HMR_4567_REV [cytosol] → ADP [cytosol] + sedoheptulose-1,7-bisphosphate [cytosol]. (reversible) (No3), encoded by PFKM.
- 2.8345e-05 prot_Q9H477 [extracellular] + pmet_HMR_4350_REV [cytosol] → ADP [cytosol] + ribose-5-phosphate [cytosol]. (reversible) (No2), encoded by RBKS.
- 6.132e-06 prot_P30838 [extracellular] + pmet_HMR_4841_REV [cytosol] → H+ [cytosol] + NADH [cytosol] + ribose [cytosol]. (reversible) (No2), encoded by ALDH3A1.
- 5.2411e-06 prot_P30838 [extracellular] + pmet_HMR_4841 [cytosol] → NAD+ [cytosol] + ribitol [cytosol]. (No2), encoded by ALDH3A1.
- 2.6709e-05 prot_Q9H477 [extracellular] + pmet_HMR_4350 [cytosol] → ATP [cytosol] + ribose [cytosol]. (No2), encoded by RBKS.
- erythrose-4-phosphate [cytosol] + fructose-6-phosphate [cytosol] + 1.443e-05 prot_P37837 [extracellular] → GAP [cytosol] + sedoheptulose-7-phosphate [cytosol]. (reversible) (No1), encoded by TALDO1.
- 2.8345e-05 prot_Q9H477 [extracellular] + pmet_HMR_8074 [cytosol] → 2-deoxy-D-ribose-5-phosphate [cytosol] + ADP [cytosol]. (No2), encoded by RBKS.
- glucose-6-phosphate [endoplasmic reticulum] + NADP+ [endoplasmic reticulum] + 1.1067e-06 prot_P11413 [extracellular] → glucono-1,5-lactone-6-phosphate [endoplasmic reticulum] + H+ [endoplasmic reticulum] + NADPH [endoplasmic reticulum]. (No1), encoded by G6PD.
- glucono-1,5-lactone-6-phosphate + H2O → pmet_HMR_4623 in the endoplasmic reticulum. (arm), encoded by H6PD or PGLS.
- pmet_HMR_4623 [endoplasmic reticulum] + 1.8181e-07 prot_O95479 [extracellular] → 6-phospho-D-gluconate [endoplasmic reticulum]. (No1), encoded by H6PD.
- 6-phospho-D-gluconate [endoplasmic reticulum] + NADP+ [endoplasmic reticulum] + 3.8052e-06 prot_P52209 [extracellular] → CO2 [endoplasmic reticulum] + H+ [endoplasmic reticulum] + NADPH [endoplasmic reticulum] + ribulose-5-phosphate [endoplasmic reticulum]. (No1), encoded by PGD.
- ribulose-5-phosphate [endoplasmic reticulum] + 8.0749e-08 prot_P49247 [extracellular] → ribose-5-phosphate [endoplasmic reticulum]. (reversible) (No1), encoded by RPIA.
- ribose-5-phosphate [endoplasmic reticulum] + 8.0749e-08 prot_P49247 [extracellular] → ribulose-5-phosphate [endoplasmic reticulum]. (No1), encoded by RPIA.
- pmet_HMR_4623 [endoplasmic reticulum] + 1.8181e-07 prot_O95336 [extracellular] → 6-phospho-D-gluconate [endoplasmic reticulum]. (No2), encoded by PGLS.
- glucono-1,5-lactone-6-phosphate + H+ + NADH → pmet_HMR_8653 in the endoplasmic reticulum. (arm), encoded by H6PD or PGLS.
- 1.8181e-07 prot_O95479 [extracellular] + pmet_HMR_8653 [endoplasmic reticulum] → glucose-6-phosphate [endoplasmic reticulum] + NAD+ [endoplasmic reticulum]. (No1), encoded by H6PD.
- glucose-6-phosphate + NAD+ → pmet_HMR_8653_REV in the endoplasmic reticulum. (reversible) (arm), encoded by H6PD or PGLS.
- 5.3316e-10 prot_O95479 [extracellular] + pmet_HMR_8653_REV [endoplasmic reticulum] → glucono-1,5-lactone-6-phosphate [endoplasmic reticulum] + H+ [endoplasmic reticulum] + NADH [endoplasmic reticulum]. (reversible) (No1), encoded by H6PD.
- 1.8181e-07 prot_O95336 [extracellular] + pmet_HMR_8653_REV [endoplasmic reticulum] → glucono-1,5-lactone-6-phosphate [endoplasmic reticulum] + H+ [endoplasmic reticulum] + NADH [endoplasmic reticulum]. (reversible) (No2), encoded by PGLS.
- 1.8181e-07 prot_O95336 [extracellular] + pmet_HMR_8653 [endoplasmic reticulum] → glucose-6-phosphate [endoplasmic reticulum] + NAD+ [endoplasmic reticulum]. (No2), encoded by PGLS.
- glucono-1,5-lactone-6-phosphate [cytosol] + H+ [cytosol] + NADPH [cytosol] + 4.8648e-07 prot_P11413 [extracellular] → glucose-6-phosphate [cytosol] + NADP+ [cytosol]. (No1), encoded by G6PD.
- glucose-6-phosphate [cytosol] + NADP+ [cytosol] + 1.1067e-06 prot_P11413 [extracellular] → glucono-1,5-lactone-6-phosphate [cytosol] + H+ [cytosol] + NADPH [cytosol]. (reversible) (No1), encoded by G6PD.
- glucono-1,5-lactone-6-phosphate + H2O → pmet_HMR_4625 in the cytosol. (arm), encoded by H6PD or PGLS.
- 1.8181e-07 prot_O95479 [extracellular] + pmet_HMR_4625 [cytosol] → 6-phospho-D-gluconate [cytosol]. (No1), encoded by H6PD.
- 6-phospho-D-gluconate [cytosol] + NADP+ [cytosol] + 3.8052e-06 prot_P52209 [extracellular] → CO2 [cytosol] + H+ [cytosol] + NADPH [cytosol] + ribulose-5-phosphate [cytosol]. (No1), encoded by PGD.
- 1.8181e-07 prot_O95336 [extracellular] + pmet_HMR_4625 [cytosol] → 6-phospho-D-gluconate [cytosol]. (No2), encoded by PGLS.